Alanine, aspartate and glutamate metabolism - Comamonas testosteroni TK102
KEGG pathway ctes00250
Organism: Comamonas testosteroni TK102 (Prokaryotes > Bacteria > Betaproteobacteria > Comamonas)
The steps and any description are KEGG's general ones. This genome's genes are matched to them by orthology.
Only part of this genome's gene assignments is listed here.
Class: Metabolism > Amino acid metabolism

[Reactions]
- 4-Aminobutanoate <=> Succinate semialdehyde. 4-Aminobutanoate + 2-Oxoglutarate <=> Succinate semialdehyde + L-Glutamate (R01648, EC 2.6.1.19). Catalysed by 4-aminobutyrate aminotransferase / (S)-3-amino-2-methylpropionate transaminase / 5-aminovalerate transaminase: O987_00750.
- L-Glutamate <=> Ammonia + 2-Oxoglutarate. L-Glutamate + NAD+ + H2O <=> 2-Oxoglutarate + Ammonia + NADH + H+ (R00243, EC 1.4.1.3). Catalysed by glutamate dehydrogenase (NAD(P)+): O987_00580.
- L-Glutamate <=> Ammonia + 2-Oxoglutarate. L-Glutamate + NADP+ + H2O <=> 2-Oxoglutarate + Ammonia + NADPH + H+ (R00248, EC 1.4.1.13, 1.4.1.3, 1.4.1.4). Catalysed by glutamate dehydrogenase (NAD(P)+): O987_00580; glutamate dehydrogenase (NADP+): O987_06045; glutamate synthase (NADPH) large chain: O987_03760; glutamate synthase (NADPH) small chain: gltD (O987_03765).
- L-Glutamine + 2-Oxoglutarate => L-Glutamate. 2 L-Glutamate + NADP+ <=> L-Glutamine + 2-Oxoglutarate + NADPH + H+ (R00114, EC 1.4.1.13). Catalysed by glutamate synthase (NADPH) large chain: O987_03760; glutamate synthase (NADPH) small chain: gltD.
- L-Glutamate => L-Glutamine. ATP + L-Glutamate + Ammonia <=> ADP + Orthophosphate + L-Glutamine (R00253, EC 6.3.1.2). Catalysed by glutamine synthetase: glnA (O987_19435).
- L-Glutamine => Ammonia + L-Glutamate. L-Glutamine + H2O <=> L-Glutamate + Ammonia (R00256, EC 3.5.1.38, 6.3.5.5). Catalysed by carbamoyl-phosphate synthase large subunit: carB (O987_19150); carbamoyl-phosphate synthase small subunit: O987_19155; glutamin-(asparagin-)ase: O987_02085.
- L-Glutamine => Carbamoyl phosphate. 2 ATP + L-Glutamine + HCO3- + H2O <=> 2 ADP + Orthophosphate + L-Glutamate + Carbamoyl phosphate (R00575, EC 6.3.5.5). Catalysed by carbamoyl-phosphate synthase large subunit: carB; carbamoyl-phosphate synthase small subunit: O987_19155.
- L-Glutamine => D-Glucosamine 6-phosphate. L-Glutamine + D-Fructose 6-phosphate <=> L-Glutamate + D-Glucosamine 6-phosphate (R00768, EC 2.6.1.16). Catalysed by glutamine---fructose-6-phosphate transaminase (isomerizing): O987_03040.
- L-Glutamine => 5-Phosphoribosylamine. 5-Phosphoribosylamine + Diphosphate + L-Glutamate <=> L-Glutamine + 5-Phospho-alpha-D-ribose 1-diphosphate + H2O (R01072, EC 2.4.2.14). Catalysed by amidophosphoribosyltransferase: O987_08675.
- (S)-1-Pyrroline-5-carboxylate <=> L-Glutamate. (S)-1-Pyrroline-5-carboxylate + NAD+ + 2 H2O <=> L-Glutamate + NADH + H+ (R00707, EC 1.2.1.88). Catalysed by RHH-type transcriptional regulator, proline utilization regulon repressor / proline dehydrogenase / delta 1-pyrroline-5-carboxylate dehydrogenase: putA (O987_18820).
- (S)-1-Pyrroline-5-carboxylate <=> L-Glutamate. (S)-1-Pyrroline-5-carboxylate + NADP+ + 2 H2O <=> L-Glutamate + NADPH + H+ (R00708, EC 1.2.1.88). Catalysed by RHH-type transcriptional regulator, proline utilization regulon repressor / proline dehydrogenase / delta 1-pyrroline-5-carboxylate dehydrogenase: putA.
- L-Alanine <=> Pyruvate. L-Alanine + 2-Oxoglutarate <=> Pyruvate + L-Glutamate (R00258, EC 2.6.1.2). Catalysed by alanine-synthesizing transaminase: O987_05660.
- L-Aspartate => Oxaloacetate. L-Aspartate + H2O + Oxygen <=> Oxaloacetate + Ammonia + Hydrogen peroxide (R00357, EC 1.4.3.16). Catalysed by L-aspartate oxidase: O987_21455.
- L-Aspartate => L-Alanine. L-Aspartate <=> L-Alanine + CO2 (R00397, EC 4.1.1.12). Catalysed by aspartate 4-decarboxylase: O987_14975.
- L-Asparagine => L-Aspartate. L-Asparagine + H2O <=> L-Aspartate + Ammonia (R00485, EC 3.5.1.1, 3.5.1.38). Catalysed by L-asparaginase: O987_17170; glutamin-(asparagin-)ase: O987_02085.
- L-Aspartate => Fumarate. L-Aspartate <=> Fumarate + Ammonia (R00490, EC 4.3.1.1). Catalysed by aspartate ammonia-lyase: aspA (O987_27485).
- L-Aspartate <=> D-Aspartate (R00491, EC 5.1.1.13). Catalysed by aspartate racemase: O987_00295.
- L-Aspartate => N6-(1,2-Dicarboxyethyl)-AMP. GTP + IMP + L-Aspartate <=> GDP + Orthophosphate + N6-(1,2-Dicarboxyethyl)-AMP (R01135, EC 6.3.4.4). Catalysed by adenylosuccinate synthase: O987_19465.
- N6-(1,2-Dicarboxyethyl)-AMP => Fumarate. N6-(1,2-Dicarboxyethyl)-AMP <=> Fumarate + AMP (R01083, EC 4.3.2.2). Catalysed by adenylosuccinate lyase: O987_28080.
- L-Aspartate => N-Carbamoyl-L-aspartate. Carbamoyl phosphate + L-Aspartate <=> Orthophosphate + N-Carbamoyl-L-aspartate (R01397, EC 2.1.3.2). Catalysed by aspartate carbamoyltransferase catalytic subunit: pyrB (O987_24160).
- L-Aspartate => N-(L-Arginino)succinate. ATP + L-Citrulline + L-Aspartate <=> AMP + Diphosphate + N-(L-Arginino)succinate (R01954, EC 6.3.4.5). Catalysed by argininosuccinate synthase: O987_08640.
- N-(L-Arginino)succinate => Fumarate. N-(L-Arginino)succinate <=> Fumarate + L-Arginine (R01086, EC 4.3.2.1). Catalysed by argininosuccinate lyase: O987_05180, O987_14970, O987_17570.
